Pathway: Pertussis - Azonexus hydrophilus
KEGG pathway ahv05133
Organism: Azonexus hydrophilus (Prokaryotes > Bacteria > Betaproteobacteria > Azonexus)
Genes are placed on KEGG's reference pathway by orthology. The organism may not use every step.
Class: Human Diseases > Infectious disease: bacterial

Genes
- AADV58_12185: HlyD family type I secretion periplasmic adaptor subunit [K11003]
- AADV58_12200: peptidase domain-containing ABC transporter [K11004]
- AADV58_02905: TolC family outer membrane protein [K12340]
- AADV58_11165: TolC family protein [K12340]
- AADV58_13145: TolC family protein [K12340]
